Pathway: Hepatocellular carcinoma - Equus przewalskii (Przewalski's horse)
KEGG pathway epz05225
Organism: Equus przewalskii (Przewalski's horse) (Eukaryotes > Animals > Mammals > Perissodactyla)
Projected from a reference pathway through KEGG orthologs, so not all of it need apply to this organism.
Class: Human Diseases > Cancer: specific types

Interactions and regulation (reference wiring, genes placed by orthology)
Key: -> activation, -| inhibition, => induced expression, =| repressed expression, --- binding, -+- dissociation, ..> indirect effect, -/- lost interaction, ... state change.
TGFA -> EGFR
EGFR -> SHC1 group (SHC1, SHC2, SHC3, SHC4); PIK3CD group (PIK3CD, PIK3CB, PIK3CA, PIK3R1, PIK3R3, PIK3R2, 103554655 [PIK3CA_B_D])
EGFR -> PLCG1/PLCG2 (indirect effect)
SHC1 group -> GRB2
GRB2 -> SOS1/SOS2
SOS1/SOS2 -> HRAS group (HRAS, KRAS, NRAS, 139085032 [KRAS])
HRAS group -> ARAF/BRAF/RAF1
ARAF/BRAF/RAF1 -> MAP2K1/MAP2K2 (phosphorylation)
MAP2K1/MAP2K2 -> MAPK3/MAPK1 (phosphorylation)
PLCG1/PLCG2 -> D-myo-Inositol 1,4,5-trisphosphate; Diacylglycerol
Diacylglycerol -> PRKCA/PRKCB/PRKCG
PRKCA/PRKCB/PRKCG -> ELK1
PIK3CD group -> Phosphatidylinositol-3,4,5-trisphosphate
Phosphatidylinositol-3,4,5-trisphosphate -> AKT1/AKT3/AKT2
AKT1/AKT3/AKT2 -> MTOR (indirect effect)
AKT1/AKT3/AKT2 -| BAD
BAD -| BCL2L1
MTOR -> RPS6KB2/RPS6KB1
Calcium cation -> PRKCA/PRKCB/PRKCG
RB1 -/- E2F1/E2F2/E2F3
IGF2 -> IGF1R
IGF1R -> SHC1 group; PIK3CD group
TERT -> DNA
PTEN -/- Phosphatidylinositol-3,4,5-trisphosphate
TP53 -/- CDKN1A; GADD45B/GADD45G/GADD45A; BAX; BAK1; DDB2; POLK
103543573 [CDKN2A] -/- the complex of CDK4/CDK6 + CCND1
the complex of CDK4/CDK6 + CCND1 phosphorylates RB1
RB1 -+- E2F1/E2F2/E2F3
TGFB1/TGFB2/TGFB3 -> the complex of TGFBR1 + TGFBR2
the complex of TGFBR1 + TGFBR2 -/- SMAD2/SMAD3
SMAD2/SMAD3 --- SMAD4
WNT1 group (WNT1, WNT2B, WNT2, WNT3, WNT3A, WNT4, WNT5B, WNT5A, WNT6, WNT7A, WNT7B, WNT8B, WNT8A, WNT9B, WNT9A, WNT10B, WNT10A, WNT11, WNT16) -> the complex of LRP6/LRP5 + FZD1 group (FZD1, FZD7, FZD2, FZD3, FZD4, FZD5, FZD8, FZD6, FZD10, FZD9)
FZD1 group -> DVL1/DVL3/DVL2
DVL1/DVL3/DVL2 --- FRAT1/FRAT2
DVL1/DVL3/DVL2 -| GSK3B
Superoxide -| KEAP1
KEAP1 -| NFE2L2
Acrolein -| KEAP1
Hydroperoxyl radical -| KEAP1
4-Hydroxynonenal -| KEAP1
the complex of AXIN1/AXIN2 + APC2/APC + GSK3B -| the complex of CSNK1A1 + CTNNB1 (phosphorylation)
Hydrogen peroxide -| KEAP1
Nitric oxide -| KEAP1
CTNNB1 -> TCF7 group (TCF7, TCF7L1, TCF7L2, LEF1)
TCF7 group => MYC; CCND1
Hydroxyl radical -| KEAP1
NFE2L2 => HMOX1; NQO1; MGST1 group (MGST1, MGST3, GSTO1, GSTO2, MGST2, GSTA4, GSTM3, GSTM4, GSTA1, GSTP1, 103544102 [GST], 103544321 [GST], 103544337 [GST], 103553247 [GST], 103557536 [GST], 103557537 [GST], 103557993 [GST], 103560741 [GST], 103561728 [GST], 103561732 [GST], 139073301 [GST], 103543521 [GSTP]); TXNRD1/TXNRD3/TXNRD2
HGF -> MET
MET -> GRB2; GAB1
GAB1 -> PIK3CD group
AKT1/AKT3/AKT2 -| BAD (phosphorylation)
the complex of ARID1B/ARID1A + ACTB/ACTG1/139074315 [ACTB_G1] + PHF10/DPF1/DPF3 + ACTL6A/ACTL6B + SMARCD1/SMARCD2/SMARCD3 + SMARCE1 --- the complex of SMARCB1 + SMARCC2/SMARCC1 + SMARCA4
the complex of SMARCB1 + SMARCC2/SMARCC1 + SMARCA4 --- the complex of ARID2 + PBRM1 + SMARCE1 + BRD7 + ACTB/ACTG1/139074315 [ACTB_G1] + ACTL6A/ACTL6B + SMARCD1/SMARCD2/SMARCD3 + PHF10/DPF1/DPF3

Genes
WNT2B (103541803): Wnt family member 2B [K00182]
WNT2 (103550603): Wnt family member 2 [K00182]
WNT3 (103552917): Wnt family member 3 [K00312]
WNT3A (103565876): Wnt family member 3A [K00312]
NQO1 (103549827): NAD(P)H quinone dehydrogenase 1 [K00355; EC 1.6.5.2]
WNT4 (103558485): Wnt family member 4 [K00408]
WNT5B (103543266): protein Wnt-5b-like [K00444]
WNT5B (103555816): Wnt family member 5B [K00444]
WNT5A (103565849): Wnt family member 5A [K00444]
WNT6 (103567913): Wnt family member 6 [K00445]
HMOX1 (103543240): heme oxygenase 1 [K00510; EC 1.14.14.18]
WNT7A (103556791): Wnt family member 7A [K00572]
WNT7B (103558099): Wnt family member 7B [K00572]
WNT8B (103562517): Wnt family member 8B [K00714]
WNT8A (103563555): Wnt family member 8A [K00714]
103544102: glutathione S-transferase A3-like [K00799; EC 2.5.1.18]
103544321: glutathione S-transferase A2-like [K00799; EC 2.5.1.18]
103544337: glutathione S-transferase A1-like [K00799; EC 2.5.1.18]
MGST1 (103544485): microsomal glutathione S-transferase 1 [K00799; EC 2.5.1.18]
MGST3 (103547342): microsomal glutathione S-transferase 3 [K00799; EC 2.5.1.18]
GSTO1 (103549793): glutathione S-transferase omega 1 [K00799; EC 2.5.1.18]
GSTO2 (103549794): glutathione S-transferase omega 2 [K00799; EC 2.5.1.18]
MGST2 (103551021): microsomal glutathione S-transferase 2 [K00799; EC 2.5.1.18]
103553247: glutathione S-transferase A4-like [K00799; EC 2.5.1.18]
GSTA4 (103553249): glutathione S-transferase alpha 4 [K00799; EC 2.5.1.18]
GSTM3 (103557534): glutathione S-transferase mu 3 [K00799; EC 2.5.1.18]
GSTM4 (103557535): glutathione S-transferase mu 4 [K00799; EC 2.5.1.18]
103557536: glutathione S-transferase Mu 1-like [K00799; EC 2.5.1.18]
103557537: glutathione S-transferase Mu 2 [K00799; EC 2.5.1.18]
103557993: glutathione S-transferase A1-like [K00799; EC 2.5.1.18]
GSTA1 (103557994): glutathione S-transferase A1-like [K00799; EC 2.5.1.18]
103560741: microsomal glutathione S-transferase 1-like [K00799; EC 2.5.1.18]
103561728: glutathione S-transferase theta-4 [K00799; EC 2.5.1.18]
103561732: glutathione S-transferase theta-1-like [K00799; EC 2.5.1.18]
139073301: glutathione S-transferase theta-1 isoform X1 [K00799; EC 2.5.1.18]
PIK3CD (103549076): phosphatidylinositol-4,5-bisphosphate 3-kinase catalytic subunit delta [K00922; EC 2.7.1.153]
PIK3CB (103550588): phosphatidylinositol 4,5-bisphosphate 3-kinase catalytic subunit beta isoform [K00922; EC 2.7.1.153]
PIK3CA (103552150): phosphatidylinositol-4,5-bisphosphate 3-kinase catalytic subunit alpha [K00922; EC 2.7.1.153]
103554655: phosphatidylinositol 4 [K00922; EC 2.7.1.153]
WNT9B (103554698): Wnt family member 9B [K01064]
WNT9A (103565875): Wnt family member 9A [K01064]
PTEN (103561454): phosphatase and tensin homolog [K01110; EC 3.1.3.16, 3.1.3.48, 3.1.3.67]
PLCG1 (103562208): phospholipase [K01116; EC 3.1.4.11]
WNT10B (103552222): Wnt family member 10B [K01357]
WNT10A (103567916): Wnt family member 10A [K01357]
WNT11 (103548228): Wnt family member 11 [K01384]
WNT16 (103564131): Wnt family member 16 [K01558]
APC2 (103544756): adenomatous polyposis coli protein 2 isoform X1 [K02085]
APC (103561228): APC, WNT signaling pathway regulator [K02085]
CDK4 (103553644): cyclin dependent kinase 4 [K02089; EC 2.7.11.22]
CDK6 (103549196): cyclin dependent kinase 6 [K02091; EC 2.7.11.22]
CTNNB1 (103552888): catenin beta 1 [K02105]
AXIN1 (103564115): axin 1 [K02157]
BAD (103542187): BCL2 associated agonist of cell death [K02158]
BAX (103553312): BCL2 associated X, apoptosis regulator [K02159]
FZD2 (103551209): frizzled class receptor 2 [K02235]
FZD3 (103567492): frizzled class receptor 3 [K02329]
DVL1 (103542807): dishevelled segment polarity protein 1 [K02353]
DVL3 (103554749): dishevelled segment polarity protein 3 [K02353]
DVL2 (103557742): dishevelled segment polarity protein 2 [K02353]
FZD4 (103564599): frizzled class receptor 4 [K02354]
FZD5 (103548916): frizzled class receptor 5 [K02375]
FZD8 (139080555): frizzled-8 [K02375]
FZD6 (103565119): frizzled class receptor 6 [K02376]
FZD1 (103560190): frizzled class receptor 1 [K02432]
FZD7 (103567476): frizzled class receptor 7 [K02432]
TCF7 (103543120): transcription factor 7 (T-cell specific, HMG-box) [K02620]
PIK3R1 (103548220): phosphoinositide-3-kinase regulatory subunit 1 [K02649]
PIK3R3 (103551868): phosphoinositide-3-kinase regulatory subunit 3 [K02649]
PIK3R2 (103561550): phosphoinositide-3-kinase regulatory subunit 2 [K02649]
PRKCA (103542405): protein kinase C alpha type isoform X1 [K02677; EC 2.7.11.13]
HRAS (103567332): HRas proto-oncogene, GTPase [K02833]
FZD10 (103548763): frizzled class receptor 10 [K02842]
FZD9 (103566121): frizzled class receptor 9 [K02842]
LRP6 (103546713): LDL receptor related protein 6 [K03068]
LRP5 (103551283): LDL receptor related protein 5 [K03068]
FRAT1 (139081841): proto-oncogene FRAT1 [K03069]
GSK3B (103547424): glycogen synthase kinase 3 beta [K03083; EC 2.7.11.26]
FRAT2 (139081830): GSK-3-binding protein FRAT2 [K03096]
SOS1 (103553088): SOS Ras/Rac guanine nucleotide exchange factor 1 [K03099]
SOS2 (103556123): SOS Ras/Rho guanine nucleotide exchange factor 2 [K03099]
WNT1 (103552200): Wnt family member 1 [K03209]
POLK (103563108): DNA polymerase kappa [K03511; EC 2.7.7.7]
EGFR (103560128): epidermal growth factor receptor [K04361; EC 2.7.10.1]
GRB2 (103546580): growth factor receptor bound protein 2 [K04364]
BRAF (103555338): B-Raf proto-oncogene, serine/threonine kinase [K04365; EC 2.7.11.1]
RAF1 (103554541): Raf-1 proto-oncogene, serine/threonine kinase [K04366; EC 2.7.11.1]
MAP2K1 (103549630): mitogen-activated protein kinase kinase 1 [K04368; EC 2.7.12.2]
MAP2K2 (103543290): dual specificity mitogen-activated protein kinase kinase 2-like [K04369; EC 2.7.12.2]
MAPK3 (103547261): mitogen-activated protein kinase 3 [K04371; EC 2.7.11.24]
MAPK1 (103562408): mitogen-activated protein kinase 1 [K04371; EC 2.7.11.24]
ELK1 (103541899): ETS domain-containing protein Elk-1 [K04375]
MYC (103567860): v-myc avian myelocytomatosis viral oncogene homolog [K04377]
AXIN2 (103553492): axin 2 [K04385]
TGFBR2 (103567708): transforming growth factor beta receptor 2 [K04388; EC 2.7.11.30]
GADD45B (103543986): growth arrest and DNA damage inducible beta [K04402]
GADD45G (103552106): growth arrest and DNA damage inducible gamma [K04402]
GADD45A (103564848): growth arrest and DNA damage-inducible protein GADD45 alpha-like [K04402]
TP53 (103557703): tumor protein p53 [K04451]
AKT1 (103540249): AKT serine/threonine kinase 1 [K04456; EC 2.7.11.1]
AKT3 (103555421): AKT serine/threonine kinase 3 [K04456; EC 2.7.11.1]
AKT2 (103560497): AKT serine/threonine kinase 2 [K04456; EC 2.7.11.1]
TCF7L1 (103548276): transcription factor 7 like 1 [K04490]
TCF7L2 (103564289): transcription factor 7 like 2 [K04491]
LEF1 (103557035): lymphoid enhancer binding factor 1 [K04492]
SMAD2 (103548562): SMAD family member 2 [K04500]
SMAD4 (103558026): SMAD family member 4 [K04501]
CCND1 (103542876): G1/S-specific cyclin-D1 [K04503]
BCL2L1 (103559165): BCL2 like 1 [K04570]
TGFBR1 (103555266): transforming growth factor beta receptor 1 [K04674; EC 2.7.11.30]
RPS6KB2 (103559935): ribosomal protein S6 kinase B2 [K04688; EC 2.7.11.1]
RPS6KB1 (103565282): ribosomal protein S6 kinase B1 [K04688; EC 2.7.11.1]
IGF1R (103559577): insulin like growth factor 1 receptor [K05087; EC 2.7.10.1]
MET (103562070): MET proto-oncogene, receptor tyrosine kinase [K05099; EC 2.7.10.1]
HGF (103563173): hepatocyte growth factor [K05460]
NFE2L2 (103561798): nuclear factor, erythroid 2 like 2 [K05638]
ACTB (103547895): actin, cytoplasmic 1 [K05692]
ACTG1 (103551082): actin gamma 1 [K05692]
139074315: LOW QUALITY PROTEIN: actin, cytoplasmic 2-like [K05692]
PLCG2 (103558212): phospholipase [K05859; EC 3.1.4.11]
SHC1 (103552865): SHC adaptor protein 1 [K06279]
RB1 (103549440): retinoblastoma-associated protein isoform X1 [K06618]
E2F3 (103549781): transcription factor E2F3 isoform X3 [K06620]
103543573: cyclin-dependent kinase inhibitor 2A [K06621]
CDKN1A (103564535): cyclin dependent kinase inhibitor 1A [K06625]
MTOR (103552237): mechanistic target of rapamycin [K07203; EC 2.7.11.1]
KRAS (103546629): KRAS proto-oncogene, GTPase [K07827]
139085032: GTPase KRas [K07827]
NRAS (103552675): neuroblastoma RAS viral oncogene homolog [K07828]
TGFA (103547583): transforming growth factor alpha [K08774]
ARAF (103545299): serine/threonine-protein kinase A-Raf [K08845; EC 2.7.11.1]
CSNK1A1 (103556289): casein kinase 1 alpha 1 [K08957; EC 2.7.11.1]
E2F2 (103551301): transcription factor E2F2 isoform X1 [K09389]
GAB1 (103558534): GRB2 associated binding protein 1 [K09593]
DDB2 (103566732): damage specific DNA binding protein 2 [K10140]
KEAP1 (103562410): kelch like ECH associated protein 1 [K10456]
TERT (103553592): telomerase reverse transcriptase [K11126; EC 2.7.7.49]
ACTL6A (103551467): actin like 6A [K11340]
SMARCA4 (103564903): SWI/SNF-related matrix-associated actin-dependent regulator of chromatin subfamily A member 2/4 [K11647; EC 5.6.2.-]
SMARCB1 (103563715): SWI/SNF related, matrix associated, actin dependent regulator of chromatin, subfamily b, member 1 [K11648]
SMARCC2 (103557566): SWI/SNF-related matrix-associated actin-dependent regulator of chromatin subfamily C [K11649]
SMARCC1 (103566249): SWI/SNF-related matrix-associated actin-dependent regulator of chromatin subfamily C [K11649]
SMARCD1 (103546030): SWI/SNF-related matrix-associated actin-dependent regulator of chromatin subfamily D [K11650]
SMARCD2 (103549757): SWI/SNF-related matrix-associated actin-dependent regulator of chromatin subfamily D [K11650]
SMARCD3 (103564171): SWI/SNF-related matrix-associated actin-dependent regulator of chromatin subfamily D [K11650]
SMARCE1 (103550184): SWI/SNF-related matrix-associated actin-dependent regulator of chromatin subfamily E member 1 [K11651]
ACTL6B (103555640): actin-like protein 6B [K11652]
ARID1B (103549315): AT-rich interactive domain-containing protein 1 [K11653]
ARID1A (103550546): AT-rich interactive domain-containing protein 1 [K11653]
BRD7 (103556695): bromodomain-containing protein 7 [K11723]
PBRM1 (103546503): protein polybromo-1 [K11757]
ARID2 (103552007): AT-rich interactive domain-containing protein 2 [K11765]
TGFB1 (103562543): transforming growth factor beta 1 [K13375]
TGFB2 (103543045): transforming growth factor beta 2 [K13376]
TGFB3 (103555506): transforming growth factor beta 3 [K13377]
IGF2 (103567613): insulin like growth factor 2 [K13769]
BAK1 (103544222): BCL2 antagonist/killer 1 [K14021]
SHC2 (103542441): SHC adaptor protein 2 [K17447]
SHC3 (103552516): SHC adaptor protein 3 [K17448]
SHC4 (103551857): SHC adaptor protein 4 [K17449]
E2F1 (103541516): transcription factor E2F1 [K17454]
PRKCB (103558165): protein kinase [K19662; EC 2.7.11.13]
PRKCG (103556196): protein kinase [K19663; EC 2.7.11.13]
TXNRD1 (103554084): thioredoxin reductase 1 [K22182; EC 1.8.1.9]
TXNRD3 (103565704): thioredoxin reductase 3 [K22182; EC 1.8.1.9]
TXNRD2 (103566328): thioredoxin reductase 2 [K22182; EC 1.8.1.9]
PHF10 (103557759): BRG1-associated factor 45A [K22197]
DPF1 (103545543): zinc finger protein neuro-d4/cer-d4 [K22198]
DPF3 (103553279): zinc finger protein neuro-d4/cer-d4 [K22198]
SMAD3 (103549637): SMAD family member 3 [K23605]
103543521: glutathione S-transferase P [K23790; EC 2.5.1.18]
GSTP1 (103560039): glutathione S-transferase P-like [K23790; EC 2.5.1.18]
